Pathway: Pentose phosphate pathway - Bombus fervidus (golden northern bumble bee)
KEGG pathway bfer00030
Organism: Bombus fervidus (golden northern bumble bee)
The steps and any description are KEGG's general ones. This genome's genes are matched to them by orthology.
Only part of this genome's gene assignments is listed here.
Class: Metabolism > Carbohydrate metabolism

Pentose phosphate pathway, oxidative phase, glucose-6P => ribulose-5P (module M00006, partly present)
1) beta-D-Glucose 6-phosphate => D-Glucono-1,5-lactone 6-phosphate. Reaction R02736 or R10907.
2) D-Glucono-1,5-lactone 6-phosphate => 6-Phospho-D-gluconate. Reaction R02035.
3) 6-Phospho-D-gluconate => D-Ribulose 5-phosphate. 6-Phospho-D-gluconate + NADP+ <=> D-Ribulose 5-phosphate + CO2 + NADPH + H+ (R01528, EC 1.1.1.44). Catalysed by 6-phosphogluconate dehydrogenase: Pgd (139995953). Alternatively: 6-Phospho-D-gluconate + NAD+ <=> D-Ribulose 5-phosphate + CO2 + NADH + H+ (R10221, EC 1.1.1.343). Catalysed by 6-phosphogluconate dehydrogenase: Pgd.

Further reactions
D-Fructose 1,6-bisphosphate <=> D-Glyceraldehyde 3-phosphate. D-Fructose 1,6-bisphosphate <=> Glycerone phosphate + D-Glyceraldehyde 3-phosphate (R01068, EC 4.1.2.13). Catalysed by fructose-bisphosphate aldolase, class I: Ald1 (139997806).
alpha-D-Ribose 1-phosphate <=> D-Ribose 5-phosphate (R01057, EC 5.4.2.2). Catalysed by phosphoglucomutase: Pgm1 (139990756).
